Fatty acid biosynthesis in Streptomyces nanshensis

Class: Lipid metabolism. Proteins placed by automatic annotation (unreviewed entries).

Member: beta-ketoacyl-[acyl-carrier-protein] synthase III (EC 2.3.1.180). Genes: fabH (AN218_09565, A0A1E7L7K5), fabH (AN221_32980, A0A1E7LJK4), fabH (AN221_12905, A0A1E7LW47)
  malonyl-[ACP] + acetyl-CoA + H(+) = 3-oxobutanoyl-[ACP] + CO2 + CoA [RHEA:12080]
Member: 3-oxoacyl-[acyl-carrier-protein] reductase (EC 1.1.1.100). Genes: AN218_10145 (A0A1E7L7U9), AN221_25625 (A0A1E7LNT8), AN221_15585 (A0A1E7LU57)
  a (3R)-hydroxyacyl-[ACP] + NADP(+) = a 3-oxoacyl-[ACP] + NADPH + H(+) [RHEA:17397]
Member: beta-ketoacyl-[acyl-carrier-protein] synthase I (EC 2.3.1.41); beta-ketoacyl-[acyl-carrier-protein] synthase II (EC 2.3.1.179). Genes: AN218_09575 (A0A1E7L7I0), AN221_32990 (A0A1E7LJM7)
  a fatty acyl-[ACP] + malonyl-[ACP] + H(+) = a 3-oxoacyl-[ACP] + holo-[ACP] + CO2 [RHEA:22836]
  (9Z)-hexadecenoyl-[ACP] + malonyl-[ACP] + H(+) = 3-oxo-(11Z)-octadecenoyl-[ACP] + holo-[ACP] + CO2 [RHEA:55040]
Other members. Genes: AN218_20930 (A0A1E7L0H7), acpP (AN218_09570, A0A1E7L7G2), acpP (AN221_32985, A0A1E7LJR2)
